Organism: Flavobacterium sandaracinum. Proteins placed by automatic annotation (unreviewed entries).

Member: starch synthase (EC 2.4.1.21). Genes: glgA (E0F91_11290, A0A4R5CSW1)
  [(1->4)-alpha-D-glucosyl](n) + ADP-alpha-D-glucose = [(1->4)-alpha-D-glucosyl](n+1) + ADP + H(+) [RHEA:18189]
Other members. Genes: glgB (E0F91_11280, A0A4R5CXR8)

Pathway: glycogen biosynthesis (glycan biosynthesis) in Flavobacterium sandaracinum.
